One subsystem of AGORA2 Lachnospiraceae nov ERR171267, a genome-scale metabolic model of Lachnospiraceae nov ERR171267, version 2.01: 135 reactions and 269 genes (part 2 of 2).
Reactions are grouped by the subsystem they have in other AGORA2 strains.

reaction | equation | compartment | EC | gene rule | PMID
Transport of Glycylleucine by the Apical Pept1 Amino Acid Transporters | Glycylleucine [extracellular] + H+ [extracellular] -> Glycylleucine [cytoplasm] + H+ [cytoplasm] | several | - | ERR171267.contigs.RAST.CDS.3111 or ERR171267.contigs.RAST.CDS.5968 or ERR171267.contigs.RAST.CDS.5278 or ERR171267.contigs.RAST.CDS.1982 or ERR171267.contigs.RAST.CDS.3235 or ERR171267.contigs.RAST.CDS.3225 or ERR171267.contigs.RAST.CDS.5068 or ERR171267.contigs.RAST.CDS.2191 or ERR171267.contigs.RAST.CDS.7309 or ERR171267.contigs.RAST.CDS.6201 or ERR171267.contigs.RAST.CDS.5733 or ERR171267.contigs.RAST.CDS.1527 or ERR171267.contigs.RAST.CDS.3109 or ERR171267.contigs.RAST.CDS.5731 or ERR171267.contigs.RAST.CDS.1525 or ERR171267.contigs.RAST.CDS.2189 or ERR171267.contigs.RAST.CDS.7308 or ERR171267.contigs.RAST.CDS.5967 or ERR171267.contigs.RAST.CDS.2190 or ERR171267.contigs.RAST.CDS.6200 or ERR171267.contigs.RAST.CDS.3110 or ERR171267.contigs.RAST.CDS.5732 or ERR171267.contigs.RAST.CDS.5069 or ERR171267.contigs.RAST.CDS.1824 or ERR171267.contigs.RAST.CDS.1981 or ERR171267.contigs.RAST.CDS.5279 or ERR171267.contigs.RAST.CDS.1526 or ERR171267.contigs.RAST.CDS.3226 or ERR171267.contigs.RAST.CDS.3236 or ERR171267.contigs.RAST.CDS.3239 or ERR171267.contigs.RAST.CDS.5178 or ERR171267.contigs.RAST.CDS.7305 or ERR171267.contigs.RAST.CDS.3042 or ERR171267.contigs.RAST.CDS.5077 or ERR171267.contigs.RAST.CDS.3107 or ERR171267.contigs.RAST.CDS.2192 or ERR171267.contigs.RAST.CDS.5729 or ERR171267.contigs.RAST.CDS.1523 or ERR171267.contigs.RAST.CDS.1821 or ERR171267.contigs.RAST.CDS.6199 or ERR171267.contigs.RAST.CDS.3690 or ERR171267.contigs.RAST.CDS.5277 | -
Glycyl-L-methionine transport via ABC system | ATP [cytoplasm] + Glycyl-L-methionine [extracellular] + H2O [cytoplasm] -> ADP [cytoplasm] + Glycyl-L-methionine [cytoplasm] + H+ [cytoplasm] + phosphate [cytoplasm] | several | - | ERR171267.contigs.RAST.CDS.5068 or ERR171267.contigs.RAST.CDS.2191 or ERR171267.contigs.RAST.CDS.1982 or ERR171267.contigs.RAST.CDS.3111 or ERR171267.contigs.RAST.CDS.5968 or ERR171267.contigs.RAST.CDS.5278 or ERR171267.contigs.RAST.CDS.3225 or ERR171267.contigs.RAST.CDS.3235 or ERR171267.contigs.RAST.CDS.1527 or ERR171267.contigs.RAST.CDS.5733 or ERR171267.contigs.RAST.CDS.7309 or ERR171267.contigs.RAST.CDS.6201 or ERR171267.contigs.RAST.CDS.1525 or ERR171267.contigs.RAST.CDS.2189 or ERR171267.contigs.RAST.CDS.3109 or ERR171267.contigs.RAST.CDS.5731 or ERR171267.contigs.RAST.CDS.1981 or ERR171267.contigs.RAST.CDS.5279 or ERR171267.contigs.RAST.CDS.1526 or ERR171267.contigs.RAST.CDS.3236 or ERR171267.contigs.RAST.CDS.3226 or ERR171267.contigs.RAST.CDS.5967 or ERR171267.contigs.RAST.CDS.2190 or ERR171267.contigs.RAST.CDS.7308 or ERR171267.contigs.RAST.CDS.5069 or ERR171267.contigs.RAST.CDS.5732 or ERR171267.contigs.RAST.CDS.1824 or ERR171267.contigs.RAST.CDS.6200 or ERR171267.contigs.RAST.CDS.3110 or ERR171267.contigs.RAST.CDS.5178 or ERR171267.contigs.RAST.CDS.3239 or ERR171267.contigs.RAST.CDS.7305 or ERR171267.contigs.RAST.CDS.1523 or ERR171267.contigs.RAST.CDS.5729 or ERR171267.contigs.RAST.CDS.1821 or ERR171267.contigs.RAST.CDS.6199 or ERR171267.contigs.RAST.CDS.5277 or ERR171267.contigs.RAST.CDS.3690 or ERR171267.contigs.RAST.CDS.5077 or ERR171267.contigs.RAST.CDS.3042 or ERR171267.contigs.RAST.CDS.3107 or ERR171267.contigs.RAST.CDS.2192 | -
Glycyl-L-phenylalanine transport via ABC system | ATP [cytoplasm] + Glycylphenylalanine [extracellular] + H2O [cytoplasm] -> ADP [cytoplasm] + Glycylphenylalanine [cytoplasm] + H+ [cytoplasm] + phosphate [cytoplasm] | several | - | ERR171267.contigs.RAST.CDS.1982 or ERR171267.contigs.RAST.CDS.3111 or ERR171267.contigs.RAST.CDS.5968 or ERR171267.contigs.RAST.CDS.5278 or ERR171267.contigs.RAST.CDS.3225 or ERR171267.contigs.RAST.CDS.3235 or ERR171267.contigs.RAST.CDS.5068 or ERR171267.contigs.RAST.CDS.2191 or ERR171267.contigs.RAST.CDS.5733 or ERR171267.contigs.RAST.CDS.6201 or ERR171267.contigs.RAST.CDS.7309 or ERR171267.contigs.RAST.CDS.1527 or ERR171267.contigs.RAST.CDS.1525 or ERR171267.contigs.RAST.CDS.2189 or ERR171267.contigs.RAST.CDS.3109 or ERR171267.contigs.RAST.CDS.5731 or ERR171267.contigs.RAST.CDS.1981 or ERR171267.contigs.RAST.CDS.5279 or ERR171267.contigs.RAST.CDS.1526 or ERR171267.contigs.RAST.CDS.3236 or ERR171267.contigs.RAST.CDS.3226 or ERR171267.contigs.RAST.CDS.5967 or ERR171267.contigs.RAST.CDS.2190 or ERR171267.contigs.RAST.CDS.7308 or ERR171267.contigs.RAST.CDS.5069 or ERR171267.contigs.RAST.CDS.5732 or ERR171267.contigs.RAST.CDS.1824 or ERR171267.contigs.RAST.CDS.6200 or ERR171267.contigs.RAST.CDS.3110 or ERR171267.contigs.RAST.CDS.3239 or ERR171267.contigs.RAST.CDS.5178 or ERR171267.contigs.RAST.CDS.7305 or ERR171267.contigs.RAST.CDS.5277 or ERR171267.contigs.RAST.CDS.3690 or ERR171267.contigs.RAST.CDS.6199 or ERR171267.contigs.RAST.CDS.1821 or ERR171267.contigs.RAST.CDS.1523 or ERR171267.contigs.RAST.CDS.5729 or ERR171267.contigs.RAST.CDS.2192 or ERR171267.contigs.RAST.CDS.3107 or ERR171267.contigs.RAST.CDS.3042 or ERR171267.contigs.RAST.CDS.5077 | -
Glycyl-L-proline transport via ABC system | ATP [cytoplasm] + Glycylproline [extracellular] + H2O [cytoplasm] -> ADP [cytoplasm] + Glycylproline [cytoplasm] + H+ [cytoplasm] + phosphate [cytoplasm] | several | - | ERR171267.contigs.RAST.CDS.5068 or ERR171267.contigs.RAST.CDS.2191 or ERR171267.contigs.RAST.CDS.5968 or ERR171267.contigs.RAST.CDS.5278 or ERR171267.contigs.RAST.CDS.3111 or ERR171267.contigs.RAST.CDS.1982 or ERR171267.contigs.RAST.CDS.3235 or ERR171267.contigs.RAST.CDS.3225 or ERR171267.contigs.RAST.CDS.1527 or ERR171267.contigs.RAST.CDS.6201 or ERR171267.contigs.RAST.CDS.7309 or ERR171267.contigs.RAST.CDS.5733 or ERR171267.contigs.RAST.CDS.5731 or ERR171267.contigs.RAST.CDS.3109 or ERR171267.contigs.RAST.CDS.2189 or ERR171267.contigs.RAST.CDS.1525 or ERR171267.contigs.RAST.CDS.1526 or ERR171267.contigs.RAST.CDS.5279 or ERR171267.contigs.RAST.CDS.1981 or ERR171267.contigs.RAST.CDS.3226 or ERR171267.contigs.RAST.CDS.3236 or ERR171267.contigs.RAST.CDS.7308 or ERR171267.contigs.RAST.CDS.2190 or ERR171267.contigs.RAST.CDS.5967 or ERR171267.contigs.RAST.CDS.3110 or ERR171267.contigs.RAST.CDS.6200 or ERR171267.contigs.RAST.CDS.1824 or ERR171267.contigs.RAST.CDS.5069 or ERR171267.contigs.RAST.CDS.5732 or ERR171267.contigs.RAST.CDS.7305 or ERR171267.contigs.RAST.CDS.3239 or ERR171267.contigs.RAST.CDS.5178 or ERR171267.contigs.RAST.CDS.3690 or ERR171267.contigs.RAST.CDS.5277 or ERR171267.contigs.RAST.CDS.6199 or ERR171267.contigs.RAST.CDS.1821 or ERR171267.contigs.RAST.CDS.5729 or ERR171267.contigs.RAST.CDS.1523 or ERR171267.contigs.RAST.CDS.2192 or ERR171267.contigs.RAST.CDS.3107 or ERR171267.contigs.RAST.CDS.3042 or ERR171267.contigs.RAST.CDS.5077 | -
Glycyl-L-tyrosine transport via ABC system | ATP [cytoplasm] + Glycyl-L-tyrosine [extracellular] + H2O [cytoplasm] -> ADP [cytoplasm] + Glycyl-L-tyrosine [cytoplasm] + H+ [cytoplasm] + phosphate [cytoplasm] | several | - | ERR171267.contigs.RAST.CDS.7309 or ERR171267.contigs.RAST.CDS.6201 or ERR171267.contigs.RAST.CDS.5733 or ERR171267.contigs.RAST.CDS.1527 or ERR171267.contigs.RAST.CDS.3235 or ERR171267.contigs.RAST.CDS.3225 or ERR171267.contigs.RAST.CDS.5968 or ERR171267.contigs.RAST.CDS.3111 or ERR171267.contigs.RAST.CDS.5278 or ERR171267.contigs.RAST.CDS.1982 or ERR171267.contigs.RAST.CDS.5068 or ERR171267.contigs.RAST.CDS.2191 or ERR171267.contigs.RAST.CDS.5731 or ERR171267.contigs.RAST.CDS.3109 or ERR171267.contigs.RAST.CDS.2189 or ERR171267.contigs.RAST.CDS.1525 or ERR171267.contigs.RAST.CDS.3236 or ERR171267.contigs.RAST.CDS.3226 or ERR171267.contigs.RAST.CDS.1981 or ERR171267.contigs.RAST.CDS.5279 or ERR171267.contigs.RAST.CDS.1526 or ERR171267.contigs.RAST.CDS.5732 or ERR171267.contigs.RAST.CDS.5069 or ERR171267.contigs.RAST.CDS.1824 or ERR171267.contigs.RAST.CDS.6200 or ERR171267.contigs.RAST.CDS.3110 or ERR171267.contigs.RAST.CDS.5967 or ERR171267.contigs.RAST.CDS.2190 or ERR171267.contigs.RAST.CDS.7308 or ERR171267.contigs.RAST.CDS.5178 or ERR171267.contigs.RAST.CDS.3239 or ERR171267.contigs.RAST.CDS.7305 or ERR171267.contigs.RAST.CDS.5729 or ERR171267.contigs.RAST.CDS.1523 or ERR171267.contigs.RAST.CDS.1821 or ERR171267.contigs.RAST.CDS.6199 or ERR171267.contigs.RAST.CDS.5277 or ERR171267.contigs.RAST.CDS.3690 or ERR171267.contigs.RAST.CDS.5077 or ERR171267.contigs.RAST.CDS.3042 or ERR171267.contigs.RAST.CDS.3107 or ERR171267.contigs.RAST.CDS.2192 | -
H2O Transport via Diffusion | H2O [extracellular] <-> H2O [cytoplasm] | several | - | - | -
Heme transport via ABC system | ATP [cytoplasm] + H2O [cytoplasm] + Protoheme [extracellular] -> ADP [cytoplasm] + H+ [cytoplasm] + Protoheme [cytoplasm] + phosphate [cytoplasm] | several | 3.6.3.41 | - | -
hexanesulfonate transport via ABC system | ATP [cytoplasm] + H2O [cytoplasm] + hexanesulfonate [extracellular] -> ADP [cytoplasm] + H+ [cytoplasm] + hexanesulfonate [cytoplasm] + phosphate [cytoplasm] | several | - | (ERR171267.contigs.RAST.CDS.2340 or ERR171267.contigs.RAST.CDS.1177) and (ERR171267.contigs.RAST.CDS.2338 or ERR171267.contigs.RAST.CDS.2339) and (ERR171267.contigs.RAST.CDS.2342 or ERR171267.contigs.RAST.CDS.2341) | -
Mercury (Hg+2) ABC transporter | ATP [cytoplasm] + H2O [cytoplasm] + Hg2+ [cytoplasm] -> ADP [cytoplasm] + H+ [cytoplasm] + Hg2+ [extracellular] + phosphate [cytoplasm] | several | - | ERR171267.contigs.RAST.CDS.2109 or ERR171267.contigs.RAST.CDS.3981 or ERR171267.contigs.RAST.CDS.6127 or ERR171267.contigs.RAST.CDS.2203 | -
Hypoxanthine Transport | Hypoxanthine [extracellular] <-> Hypoxanthine [cytoplasm] | several | - | ERR171267.contigs.RAST.CDS.5955 or ERR171267.contigs.RAST.CDS.747 | -
L-isoleucine transport via ABC system | ATP [cytoplasm] + H2O [cytoplasm] + L-isoleucine [extracellular] -> ADP [cytoplasm] + H+ [cytoplasm] + L-isoleucine [cytoplasm] + phosphate [cytoplasm] | several | - | ERR171267.contigs.RAST.CDS.6729 or ERR171267.contigs.RAST.CDS.3234 or ERR171267.contigs.RAST.CDS.6725 or ERR171267.contigs.RAST.CDS.4004 or ERR171267.contigs.RAST.CDS.6727 or ERR171267.contigs.RAST.CDS.6728 or ERR171267.contigs.RAST.CDS.6726 | -
L-isoleucine reversible transport via proton symport | H+ [extracellular] + L-isoleucine [extracellular] <-> H+ [cytoplasm] + L-isoleucine [cytoplasm] | several | - | ERR171267.contigs.RAST.CDS.1506 or ERR171267.contigs.RAST.CDS.5231 | -
isethionate transport via ABC system | ATP [cytoplasm] + H2O [cytoplasm] + Isethionic acid [extracellular] -> ADP [cytoplasm] + H+ [cytoplasm] + Isethionic acid [cytoplasm] + phosphate [cytoplasm] | several | - | (ERR171267.contigs.RAST.CDS.2338 or ERR171267.contigs.RAST.CDS.2339) and (ERR171267.contigs.RAST.CDS.2341 or ERR171267.contigs.RAST.CDS.2342) and (ERR171267.contigs.RAST.CDS.1177 or ERR171267.contigs.RAST.CDS.2340) | -
lactose transport via ABC system (import) | ATP [cytoplasm] + H2O [cytoplasm] + Lactose [extracellular] -> ADP [cytoplasm] + H+ [cytoplasm] + Lactose [cytoplasm] + phosphate [cytoplasm] | several | - | (ERR171267.contigs.RAST.CDS.1218 or ERR171267.contigs.RAST.CDS.4579 or ERR171267.contigs.RAST.CDS.4725) and (ERR171267.contigs.RAST.CDS.3743 or ERR171267.contigs.RAST.CDS.3288 or ERR171267.contigs.RAST.CDS.4290 or ERR171267.contigs.RAST.CDS.5293) and (ERR171267.contigs.RAST.CDS.4289 or ERR171267.contigs.RAST.CDS.7062 or ERR171267.contigs.RAST.CDS.3289 or ERR171267.contigs.RAST.CDS.4580) | -
L-cysteate transport via ABC system | L-cysteate(1-) [extracellular] + ATP [cytoplasm] + H2O [cytoplasm] -> L-cysteate(1-) [cytoplasm] + ADP [cytoplasm] + H+ [cytoplasm] + phosphate [cytoplasm] | several | - | (ERR171267.contigs.RAST.CDS.2341 or ERR171267.contigs.RAST.CDS.2342) and (ERR171267.contigs.RAST.CDS.2339 or ERR171267.contigs.RAST.CDS.2338) and (ERR171267.contigs.RAST.CDS.2340 or ERR171267.contigs.RAST.CDS.1177) | -
L-leucine transport via ABC system | ATP [cytoplasm] + H2O [cytoplasm] + L-leucine [extracellular] -> ADP [cytoplasm] + H+ [cytoplasm] + L-leucine [cytoplasm] + phosphate [cytoplasm] | several | - | ERR171267.contigs.RAST.CDS.3234 or ERR171267.contigs.RAST.CDS.6729 or ERR171267.contigs.RAST.CDS.6725 or ERR171267.contigs.RAST.CDS.4004 or ERR171267.contigs.RAST.CDS.6727 or ERR171267.contigs.RAST.CDS.6728 or ERR171267.contigs.RAST.CDS.6726 | -
L-leucine reversible transport via proton symport | H+ [extracellular] + L-leucine [extracellular] <-> H+ [cytoplasm] + L-leucine [cytoplasm] | several | - | ERR171267.contigs.RAST.CDS.1506 or ERR171267.contigs.RAST.CDS.5231 | -
L-lysine transport out via proton antiport reversible | H+ [extracellular] + L-lysine [cytoplasm] <-> H+ [cytoplasm] + L-lysine [extracellular] | several | - | ERR171267.contigs.RAST.CDS.3311 | -
maltohexaose transport via ABC system | ATP [cytoplasm] + H2O [cytoplasm] + Maltohexaose [extracellular] -> ADP [cytoplasm] + H+ [cytoplasm] + Maltohexaose [cytoplasm] + phosphate [cytoplasm] | several | - | ERR171267.contigs.RAST.CDS.4733 or ERR171267.contigs.RAST.CDS.740 or ERR171267.contigs.RAST.CDS.2022 or ERR171267.contigs.RAST.CDS.2950 or ERR171267.contigs.RAST.CDS.739 or ERR171267.contigs.RAST.CDS.5423 or ERR171267.contigs.RAST.CDS.969 or ERR171267.contigs.RAST.CDS.2949 or ERR171267.contigs.RAST.CDS.738 or ERR171267.contigs.RAST.CDS.2640 or ERR171267.contigs.RAST.CDS.2023 or ERR171267.contigs.RAST.CDS.5254 or ERR171267.contigs.RAST.CDS.6372 or ERR171267.contigs.RAST.CDS.2504 or ERR171267.contigs.RAST.CDS.5422 or ERR171267.contigs.RAST.CDS.2360 or ERR171267.contigs.RAST.CDS.3610 or ERR171267.contigs.RAST.CDS.5253 or ERR171267.contigs.RAST.CDS.2948 or ERR171267.contigs.RAST.CDS.967 or ERR171267.contigs.RAST.CDS.741 | -
Maltotriose transport via ABC system | ATP [cytoplasm] + H2O [cytoplasm] + maltotriose [extracellular] -> ADP [cytoplasm] + H+ [cytoplasm] + maltotriose [cytoplasm] + phosphate [cytoplasm] | several | 3.6.3 | (ERR171267.contigs.RAST.CDS.741 or ERR171267.contigs.RAST.CDS.967 or ERR171267.contigs.RAST.CDS.2948 or ERR171267.contigs.RAST.CDS.3610 or ERR171267.contigs.RAST.CDS.5253) and unknown gene and (ERR171267.contigs.RAST.CDS.969 or ERR171267.contigs.RAST.CDS.2949 or ERR171267.contigs.RAST.CDS.738 or ERR171267.contigs.RAST.CDS.2640 or ERR171267.contigs.RAST.CDS.2023 or ERR171267.contigs.RAST.CDS.6372 or ERR171267.contigs.RAST.CDS.5254 or ERR171267.contigs.RAST.CDS.2504 or ERR171267.contigs.RAST.CDS.5422 or ERR171267.contigs.RAST.CDS.2360) and (ERR171267.contigs.RAST.CDS.739 or ERR171267.contigs.RAST.CDS.5423 or ERR171267.contigs.RAST.CDS.2950 or ERR171267.contigs.RAST.CDS.2022 or ERR171267.contigs.RAST.CDS.740 or ERR171267.contigs.RAST.CDS.4733) | -
maltose transport via ABC system | ATP [cytoplasm] + H2O [cytoplasm] + Maltose [extracellular] -> ADP [cytoplasm] + H+ [cytoplasm] + Maltose [cytoplasm] + phosphate [cytoplasm] | several | 3.6.3.19 | ((ERR171267.contigs.RAST.CDS.4781 or ERR171267.contigs.RAST.CDS.1615 or ERR171267.contigs.RAST.CDS.1409 or ERR171267.contigs.RAST.CDS.668 or ERR171267.contigs.RAST.CDS.5591) and (ERR171267.contigs.RAST.CDS.1407 or ERR171267.contigs.RAST.CDS.2088 or ERR171267.contigs.RAST.CDS.3393) and (ERR171267.contigs.RAST.CDS.3728 or ERR171267.contigs.RAST.CDS.2089 or ERR171267.contigs.RAST.CDS.1408 or ERR171267.contigs.RAST.CDS.4780 or ERR171267.contigs.RAST.CDS.5590 or ERR171267.contigs.RAST.CDS.669 or ERR171267.contigs.RAST.CDS.2659 or ERR171267.contigs.RAST.CDS.561)) or ERR171267.contigs.RAST.CDS.3352 or ERR171267.contigs.RAST.CDS.458 or ERR171267.contigs.RAST.CDS.6776 or ((ERR171267.contigs.RAST.CDS.1218 or ERR171267.contigs.RAST.CDS.4579 or ERR171267.contigs.RAST.CDS.4725) and (ERR171267.contigs.RAST.CDS.4580 or ERR171267.contigs.RAST.CDS.3289 or ERR171267.contigs.RAST.CDS.4289 or ERR171267.contigs.RAST.CDS.7062) and (ERR171267.contigs.RAST.CDS.5293 or ERR171267.contigs.RAST.CDS.4290 or ERR171267.contigs.RAST.CDS.3288 or ERR171267.contigs.RAST.CDS.3743)) or ((ERR171267.contigs.RAST.CDS.741 or ERR171267.contigs.RAST.CDS.967 or ERR171267.contigs.RAST.CDS.2948 or ERR171267.contigs.RAST.CDS.3610 or ERR171267.contigs.RAST.CDS.5253) and (ERR171267.contigs.RAST.CDS.2504 or ERR171267.contigs.RAST.CDS.6372 or ERR171267.contigs.RAST.CDS.5254 or ERR171267.contigs.RAST.CDS.2023 or ERR171267.contigs.RAST.CDS.2640 or ERR171267.contigs.RAST.CDS.2360 or ERR171267.contigs.RAST.CDS.5422 or ERR171267.contigs.RAST.CDS.969 or ERR171267.contigs.RAST.CDS.738 or ERR171267.contigs.RAST.CDS.2949) and (ERR171267.contigs.RAST.CDS.2950 or ERR171267.contigs.RAST.CDS.5423 or ERR171267.contigs.RAST.CDS.739 or ERR171267.contigs.RAST.CDS.4733 or ERR171267.contigs.RAST.CDS.740 or ERR171267.contigs.RAST.CDS.2022)) | -
maltose transport via PEP:Pyr PTS | Maltose [extracellular] + Phosphoenolpyruvate [cytoplasm] -> Maltose 6-phosphate [cytoplasm] + Pyruvate [cytoplasm] | several | - | unknown genes and ERR171267.contigs.RAST.CDS.6097 | -
D-mannose transport via PEP:Pyr PTS | D-Mannose [extracellular] + Phosphoenolpyruvate [cytoplasm] -> D-Mannose 6-phosphate [cytoplasm] + Pyruvate [cytoplasm] | several | - | ERR171267.contigs.RAST.CDS.4803 or ERR171267.contigs.RAST.CDS.4775 or ((ERR171267.contigs.RAST.CDS.4802 or ERR171267.contigs.RAST.CDS.4774) and unknown gene and ERR171267.contigs.RAST.CDS.4772 and ERR171267.contigs.RAST.CDS.6097 and (ERR171267.contigs.RAST.CDS.4801 or ERR171267.contigs.RAST.CDS.4773)) | -
Melibiose transport in via symport, reversible | H+ [extracellular] + Melibiose [extracellular] <-> H+ [cytoplasm] + Melibiose [cytoplasm] | several | - | ERR171267.contigs.RAST.CDS.4953 or ERR171267.contigs.RAST.CDS.1891 or ERR171267.contigs.RAST.CDS.5958 or ERR171267.contigs.RAST.CDS.2814 | -
L-methionyl-L-alanine transport via ABC system | ATP [cytoplasm] + H2O [cytoplasm] + L-methionyl-L-alanine [extracellular] -> ADP [cytoplasm] + H+ [cytoplasm] + L-methionyl-L-alanine [cytoplasm] + phosphate [cytoplasm] | several | - | ERR171267.contigs.RAST.CDS.5068 or ERR171267.contigs.RAST.CDS.2191 or ERR171267.contigs.RAST.CDS.1982 or ERR171267.contigs.RAST.CDS.5968 or ERR171267.contigs.RAST.CDS.3111 or ERR171267.contigs.RAST.CDS.5278 or ERR171267.contigs.RAST.CDS.3225 or ERR171267.contigs.RAST.CDS.3235 or ERR171267.contigs.RAST.CDS.1527 or ERR171267.contigs.RAST.CDS.5733 or ERR171267.contigs.RAST.CDS.7309 or ERR171267.contigs.RAST.CDS.6201 or ERR171267.contigs.RAST.CDS.2189 or ERR171267.contigs.RAST.CDS.1525 or ERR171267.contigs.RAST.CDS.5731 or ERR171267.contigs.RAST.CDS.3109 or ERR171267.contigs.RAST.CDS.1526 or ERR171267.contigs.RAST.CDS.5279 or ERR171267.contigs.RAST.CDS.1981 or ERR171267.contigs.RAST.CDS.3236 or ERR171267.contigs.RAST.CDS.3226 or ERR171267.contigs.RAST.CDS.2190 or ERR171267.contigs.RAST.CDS.5967 or ERR171267.contigs.RAST.CDS.7308 or ERR171267.contigs.RAST.CDS.1824 or ERR171267.contigs.RAST.CDS.5069 or ERR171267.contigs.RAST.CDS.5732 or ERR171267.contigs.RAST.CDS.3110 or ERR171267.contigs.RAST.CDS.6200 or ERR171267.contigs.RAST.CDS.7305 or ERR171267.contigs.RAST.CDS.3239 or ERR171267.contigs.RAST.CDS.5178 or ERR171267.contigs.RAST.CDS.3107 or ERR171267.contigs.RAST.CDS.5077 or ERR171267.contigs.RAST.CDS.3042 or ERR171267.contigs.RAST.CDS.2192 or ERR171267.contigs.RAST.CDS.1821 or ERR171267.contigs.RAST.CDS.5729 or ERR171267.contigs.RAST.CDS.1523 or ERR171267.contigs.RAST.CDS.3690 or ERR171267.contigs.RAST.CDS.5277 or ERR171267.contigs.RAST.CDS.6199 | -
D-methionine transport via ABC system | ATP [cytoplasm] + H2O [cytoplasm] + D-Methionine [extracellular] -> ADP [cytoplasm] + H+ [cytoplasm] + D-Methionine [cytoplasm] + phosphate [cytoplasm] | several | - | ERR171267.contigs.RAST.CDS.4994 and ERR171267.contigs.RAST.CDS.4995 and unknown gene | -
L-methionine S-oxide transport via ABC system | ATP [cytoplasm] + H2O [cytoplasm] + L-Methionine Sulfoxide [extracellular] -> ADP [cytoplasm] + H+ [cytoplasm] + L-Methionine Sulfoxide [cytoplasm] + phosphate [cytoplasm] | several | - | ERR171267.contigs.RAST.CDS.4994 and ERR171267.contigs.RAST.CDS.4995 and unknown gene | -
L-methionine R-oxide transport via ABC system | ATP [cytoplasm] + H2O [cytoplasm] + L-methionine-R-sulfoxide [extracellular] -> ADP [cytoplasm] + H+ [cytoplasm] + L-methionine-R-sulfoxide [cytoplasm] + phosphate [cytoplasm] | several | - | unknown gene and ERR171267.contigs.RAST.CDS.4995 and ERR171267.contigs.RAST.CDS.4994 | -
L-methionine transport via ABC system | ATP [cytoplasm] + H2O [cytoplasm] + L-methionine [extracellular] -> ADP [cytoplasm] + H+ [cytoplasm] + L-methionine [cytoplasm] + phosphate [cytoplasm] | several | - | ERR171267.contigs.RAST.CDS.4994 and ERR171267.contigs.RAST.CDS.4995 and unknown gene | -
Menaquinone secretion (menaquinone 7) | Menaquinone 7 [extracellular] -> Menaquinone 7 [cytoplasm] | several | - | - | -
mannitol transport via PEP:Pyr PTS | D-Mannitol [extracellular] + Phosphoenolpyruvate [cytoplasm] -> D-Mannitol 1-phosphate [cytoplasm] + Pyruvate [cytoplasm] | several | - | unknown gene and ERR171267.contigs.RAST.CDS.6097 and unknown genes | -
manganese transport in via proton symport | H+ [extracellular] + Mn2+ [extracellular] -> H+ [cytoplasm] + Mn2+ [cytoplasm] | several | - | ERR171267.contigs.RAST.CDS.2548 or ERR171267.contigs.RAST.CDS.2547 | -
MOPS transport via ABC system | ATP [cytoplasm] + H2O [cytoplasm] + 3-(n-Morpholino)Propanesulfonic Acid [extracellular] -> ADP [cytoplasm] + H+ [cytoplasm] + 3-(n-Morpholino)Propanesulfonic Acid [cytoplasm] + phosphate [cytoplasm] | several | - | (ERR171267.contigs.RAST.CDS.2342 or ERR171267.contigs.RAST.CDS.2341) and (ERR171267.contigs.RAST.CDS.2338 or ERR171267.contigs.RAST.CDS.2339) and (ERR171267.contigs.RAST.CDS.1177 or ERR171267.contigs.RAST.CDS.2340) | -
methanesulfonate transport via ABC system (periplasm) | ATP [cytoplasm] + H2O [cytoplasm] + methanesulfonate [extracellular] -> ADP [cytoplasm] + H+ [cytoplasm] + methanesulfonate [cytoplasm] + phosphate [cytoplasm] | several | - | (ERR171267.contigs.RAST.CDS.2342 or ERR171267.contigs.RAST.CDS.2341) and (ERR171267.contigs.RAST.CDS.2339 or ERR171267.contigs.RAST.CDS.2338) and (ERR171267.contigs.RAST.CDS.2340 or ERR171267.contigs.RAST.CDS.1177) | -
Sodium Proton Antiporter (H:Na Is 1:1) | H+ [extracellular] + Sodium [cytoplasm] <-> H+ [cytoplasm] + Sodium [extracellular] | several | - | unknown gene and (ERR171267.contigs.RAST.CDS.5800 or ERR171267.contigs.RAST.CDS.2036) | -
Transport of Ammonium ion | Ammonium [extracellular] <-> Ammonium [cytoplasm] | several | 3.2.1.18 | - | -
NMN permease | NMN [extracellular] -> NMN [cytoplasm] | several | - | - | -
O2 transport in via diffusion | O2 [extracellular] -> O2 [cytoplasm] | several | - | - | -
Octadecanoate transport via proton symport | H+ [extracellular] + octadecanoate (n-C18:0) [extracellular] -> H+ [cytoplasm] + octadecanoate (n-C18:0) [cytoplasm] | several | - | - | -
Lead (Pb+2) ABC transporter | ATP [cytoplasm] + H2O [cytoplasm] + Lead [cytoplasm] -> ADP [cytoplasm] + H+ [cytoplasm] + Lead [extracellular] + phosphate [cytoplasm] | several | - | ERR171267.contigs.RAST.CDS.3981 or ERR171267.contigs.RAST.CDS.2109 or ERR171267.contigs.RAST.CDS.2203 or ERR171267.contigs.RAST.CDS.6127 | -
L-phenylalanine reversible transport via proton symport | H+ [extracellular] + L-phenylalanine [extracellular] <-> H+ [cytoplasm] + L-phenylalanine [cytoplasm] | several | - | - | -
phosphate transport via ABC system | ATP [cytoplasm] + H2O [cytoplasm] + phosphate [extracellular] -> ADP [cytoplasm] + H+ [cytoplasm] + 2 phosphate [cytoplasm] | several | 3.6.3.27 | ERR171267.contigs.RAST.CDS.4852 and (ERR171267.contigs.RAST.CDS.4855 or ERR171267.contigs.RAST.CDS.4850) and ERR171267.contigs.RAST.CDS.4853 and ERR171267.contigs.RAST.CDS.4854 | -
PIt6b irreversible | H+ [extracellular] + phosphate [extracellular] -> H+ [cytoplasm] + phosphate [cytoplasm] | several | - | ERR171267.contigs.RAST.CDS.4528 | -
PIt7ir | 3 Sodium [extracellular] + phosphate [extracellular] -> 3 Sodium [cytoplasm] + phosphate [cytoplasm] | several | - | ERR171267.contigs.RAST.CDS.1732 or ERR171267.contigs.RAST.CDS.3832 or ERR171267.contigs.RAST.CDS.6654 | -
Pantothenate sodium symporter | Sodium [extracellular] + (R)-Pantothenate [extracellular] -> Sodium [cytoplasm] + (R)-Pantothenate [cytoplasm] | several | - | - | -
Diphosphate export via proton symport | H+ [cytoplasm] + Diphosphate [cytoplasm] -> H+ [extracellular] + Diphosphate [extracellular] | several | - | ERR171267.contigs.RAST.CDS.4528 | -
L-proline transport via ABC system | ATP [cytoplasm] + H2O [cytoplasm] + L-proline [extracellular] -> ADP [cytoplasm] + H+ [cytoplasm] + phosphate [cytoplasm] + L-proline [cytoplasm] | several | - | ERR171267.contigs.RAST.CDS.6389 or ERR171267.contigs.RAST.CDS.3131 or ERR171267.contigs.RAST.CDS.6390 or ERR171267.contigs.RAST.CDS.6388 | -
Putrescine-ABC transport | ATP [cytoplasm] + H2O [cytoplasm] + Putrescine [extracellular] -> ADP [cytoplasm] + H+ [cytoplasm] + phosphate [cytoplasm] + Putrescine [cytoplasm] | several | 3.6.3.31 | unknown genes and (ERR171267.contigs.RAST.CDS.5153 or ERR171267.contigs.RAST.CDS.2081) and (ERR171267.contigs.RAST.CDS.5154 or ERR171267.contigs.RAST.CDS.2082) and unknown gene and (ERR171267.contigs.RAST.CDS.7029 or ERR171267.contigs.RAST.CDS.5152 or ERR171267.contigs.RAST.CDS.6928 or ERR171267.contigs.RAST.CDS.5305 or ERR171267.contigs.RAST.CDS.2083) and (ERR171267.contigs.RAST.CDS.5151 or ERR171267.contigs.RAST.CDS.2080) | -
riboflavin transport in via proton symport reversible | H+ [extracellular] + Riboflavin [extracellular] <-> H+ [cytoplasm] + Riboflavin [cytoplasm] | several | - | ERR171267.contigs.RAST.CDS.2300 | -
salicin transport via PEP:Pyr PTS | Phosphoenolpyruvate [cytoplasm] + Salicin [extracellular] -> Pyruvate [cytoplasm] + Salicin 6-phosphate [cytoplasm] | several | - | ERR171267.contigs.RAST.CDS.6097 and (ERR171267.contigs.RAST.CDS.3869 or ERR171267.contigs.RAST.CDS.3695 or ERR171267.contigs.RAST.CDS.3640 or ERR171267.contigs.RAST.CDS.6627) and (ERR171267.contigs.RAST.CDS.3869 or ERR171267.contigs.RAST.CDS.3695 or ERR171267.contigs.RAST.CDS.3640 or ERR171267.contigs.RAST.CDS.6627) and unknown gene and (ERR171267.contigs.RAST.CDS.3869 or ERR171267.contigs.RAST.CDS.3695 or ERR171267.contigs.RAST.CDS.6627 or ERR171267.contigs.RAST.CDS.3640) | -
D sorbitol transport via PEPPyr PTS | Phosphoenolpyruvate [cytoplasm] + D-glucitol [extracellular] -> Pyruvate [cytoplasm] + D-Sorbitol 6-phosphate [cytoplasm] | several | - | unknown genes and ERR171267.contigs.RAST.CDS.6097 and unknown gene | -
L-serine reversible transport via proton symport | H+ [extracellular] + L-serine [extracellular] <-> H+ [cytoplasm] + L-serine [cytoplasm] | several | - | - | -
Siroheme transport via ABC system | ATP [cytoplasm] + H2O [cytoplasm] + Siroheme [extracellular] -> ADP [cytoplasm] + H+ [cytoplasm] + phosphate [cytoplasm] + Siroheme [cytoplasm] | several | - | - | -
sulfate transport in via proton symport | H+ [extracellular] + sulfate [extracellular] <-> H+ [cytoplasm] + sulfate [cytoplasm] | several | - | ERR171267.contigs.RAST.CDS.3300 | -
spermidine transport via ABC system | ATP [cytoplasm] + H2O [cytoplasm] + Spermidine [extracellular] -> ADP [cytoplasm] + H+ [cytoplasm] + phosphate [cytoplasm] + Spermidine [cytoplasm] | several | 3.6.3.31 | (ERR171267.contigs.RAST.CDS.2082 or ERR171267.contigs.RAST.CDS.5154) and unknown genes and (ERR171267.contigs.RAST.CDS.2081 or ERR171267.contigs.RAST.CDS.5153) and (ERR171267.contigs.RAST.CDS.5152 or ERR171267.contigs.RAST.CDS.6928 or ERR171267.contigs.RAST.CDS.2083 or ERR171267.contigs.RAST.CDS.5305 or ERR171267.contigs.RAST.CDS.7029) and (ERR171267.contigs.RAST.CDS.5151 or ERR171267.contigs.RAST.CDS.2080) | -
succinate transport via proton symport | H+ [extracellular] + Succinate [extracellular] <-> H+ [cytoplasm] + Succinate [cytoplasm] | several | - | - | -
sucrose transport via PEP:Pyr PTS | Phosphoenolpyruvate [cytoplasm] + Sucrose [extracellular] -> Pyruvate [cytoplasm] + Sucrose 6-phosphate [cytoplasm] | several | 2.7.1.69 | unknown gene and (ERR171267.contigs.RAST.CDS.6295 or ERR171267.contigs.RAST.CDS.2334) and (ERR171267.contigs.RAST.CDS.6295 or ERR171267.contigs.RAST.CDS.2334) and ERR171267.contigs.RAST.CDS.6097 | -
sulfoacetate transport via ABC system | ATP [cytoplasm] + H2O [cytoplasm] + sulfoacetate [extracellular] -> ADP [cytoplasm] + H+ [cytoplasm] + phosphate [cytoplasm] + sulfoacetate [cytoplasm] | several | - | (ERR171267.contigs.RAST.CDS.2339 or ERR171267.contigs.RAST.CDS.2338) and (ERR171267.contigs.RAST.CDS.2341 or ERR171267.contigs.RAST.CDS.2342) and (ERR171267.contigs.RAST.CDS.1177 or ERR171267.contigs.RAST.CDS.2340) | -
taurine transport via ABC system | ATP [cytoplasm] + H2O [cytoplasm] + Taurine [extracellular] -> ADP [cytoplasm] + H+ [cytoplasm] + phosphate [cytoplasm] + Taurine [cytoplasm] | several | 3.6.3.36 | (ERR171267.contigs.RAST.CDS.2341 or ERR171267.contigs.RAST.CDS.2342) and (ERR171267.contigs.RAST.CDS.2339 or ERR171267.contigs.RAST.CDS.2338) and (ERR171267.contigs.RAST.CDS.1177 or ERR171267.contigs.RAST.CDS.2340) | -
Thiamine Transport in via Proton Antiport | H+ [cytoplasm] + Thiamin [extracellular] <-> H+ [extracellular] + Thiamin [cytoplasm] | several | - | - | -
trehalose transport via PEP:Pyr PTS | Phosphoenolpyruvate [cytoplasm] + Trehalose [extracellular] -> Pyruvate [cytoplasm] + alpha,alpha-Trehalose 6-phosphate [cytoplasm] | several | 2.7.1.69 | unknown gene and ERR171267.contigs.RAST.CDS.6097 and ERR171267.contigs.RAST.CDS.928 and ERR171267.contigs.RAST.CDS.928 | -
L-tyrosine reversible transport via proton symport | H+ [extracellular] + L-tyrosine [extracellular] <-> H+ [cytoplasm] + L-tyrosine [cytoplasm] | several | - | - | -
uracil transport in via proton symport | H+ [extracellular] + uracil [extracellular] -> H+ [cytoplasm] + uracil [cytoplasm] | several | - | ERR171267.contigs.RAST.CDS.2228 | -
L-valine transport via ABC system | ATP [cytoplasm] + H2O [cytoplasm] + L-valine [extracellular] -> ADP [cytoplasm] + H+ [cytoplasm] + phosphate [cytoplasm] + L-valine [cytoplasm] | several | - | ERR171267.contigs.RAST.CDS.6729 or ERR171267.contigs.RAST.CDS.3234 or ERR171267.contigs.RAST.CDS.6725 or ERR171267.contigs.RAST.CDS.4004 or ERR171267.contigs.RAST.CDS.6727 or ERR171267.contigs.RAST.CDS.6728 or ERR171267.contigs.RAST.CDS.6726 | -
L-valine reversible transport via proton symport | H+ [extracellular] + L-valine [extracellular] <-> H+ [cytoplasm] + L-valine [cytoplasm] | several | - | ERR171267.contigs.RAST.CDS.1506 or ERR171267.contigs.RAST.CDS.5231 | -
xanthine transport in via proton symport | H+ [extracellular] + Xanthine [extracellular] -> H+ [cytoplasm] + Xanthine [cytoplasm] | several | - | ERR171267.contigs.RAST.CDS.2076 or ERR171267.contigs.RAST.CDS.2598 | -
D-xylose transport via ABC system | ATP [cytoplasm] + H2O [cytoplasm] + aldehydo-D-xylose [extracellular] -> ADP [cytoplasm] + H+ [cytoplasm] + phosphate [cytoplasm] + aldehydo-D-xylose [cytoplasm] | several | - | unknown gene and ERR171267.contigs.RAST.CDS.4347 and unknown gene | -
D-Xylose Reversible Transport | aldehydo-D-xylose [extracellular] <-> aldehydo-D-xylose [cytoplasm] | several | - | ERR171267.contigs.RAST.CDS.6069 or ERR171267.contigs.RAST.CDS.427 or ERR171267.contigs.RAST.CDS.426 or ERR171267.contigs.RAST.CDS.3543 | -
zinc transport via ABC system | ATP [cytoplasm] + H2O [cytoplasm] + Zinc [extracellular] -> ADP [cytoplasm] + H+ [cytoplasm] + phosphate [cytoplasm] + Zinc [cytoplasm] | several | 3.6.3.5 | (ERR171267.contigs.RAST.CDS.3077 or ERR171267.contigs.RAST.CDS.4339 or ERR171267.contigs.RAST.CDS.5382 or ERR171267.contigs.RAST.CDS.1148) and (ERR171267.contigs.RAST.CDS.3078 or ERR171267.contigs.RAST.CDS.1149 or ERR171267.contigs.RAST.CDS.5383 or ERR171267.contigs.RAST.CDS.4338) and (ERR171267.contigs.RAST.CDS.5384 or ERR171267.contigs.RAST.CDS.3079 or ERR171267.contigs.RAST.CDS.1150 or ERR171267.contigs.RAST.CDS.4337) | -
Major Facilitator (Mfs) Tcdb:2.A.18.6.3 | L-glutamate [extracellular] + Sodium [extracellular] -> L-glutamate [cytoplasm] + Sodium [cytoplasm] | several | - | ERR171267.contigs.RAST.CDS.3333 | -
Major Facilitator(MFS) TCDB:2.A.1.14.6 | Chloride [extracellular] <-> Chloride [cytoplasm] | several | - | - | -
Copper transport via ABC system | ATP [cytoplasm] + Cu2+ [extracellular] + H2O [cytoplasm] -> ADP [cytoplasm] + Cu2+ [cytoplasm] + H+ [cytoplasm] + phosphate [cytoplasm] | several | 3.6.3.4 | ERR171267.contigs.RAST.CDS.6127 or ERR171267.contigs.RAST.CDS.2203 or ERR171267.contigs.RAST.CDS.2109 or ERR171267.contigs.RAST.CDS.3981 | -
Copper export via ATPase | ATP [cytoplasm] + Cu2+ [cytoplasm] + H2O [cytoplasm] -> ADP [cytoplasm] + Cu2+ [extracellular] + H+ [cytoplasm] + phosphate [cytoplasm] | several | 3.6.3, 3.6.3.4 | ERR171267.contigs.RAST.CDS.6127 or ERR171267.contigs.RAST.CDS.2203 or ERR171267.contigs.RAST.CDS.2109 or ERR171267.contigs.RAST.CDS.3981 | -
H+/K+ Gastric/Non-Gastric P-ATPase And ABC ATPase | ATP [cytoplasm] + H2O [cytoplasm] + potassium [extracellular] -> ADP [cytoplasm] + H+ [extracellular] + potassium [cytoplasm] + phosphate [cytoplasm] | several | 3.6.3.10, 3.6.3.12 | ERR171267.contigs.RAST.CDS.4223 or ERR171267.contigs.RAST.CDS.7141 or ERR171267.contigs.RAST.CDS.7140 or ERR171267.contigs.RAST.CDS.4222 or ERR171267.contigs.RAST.CDS.4224 or ERR171267.contigs.RAST.CDS.7143 | -
potassium transport via uniport reversible (facilitated diffusion) | potassium [extracellular] <-> potassium [cytoplasm] | several | - | - | -
potassium proton antiporter irreversible | H+ [extracellular] + potassium [cytoplasm] -> H+ [cytoplasm] + potassium [extracellular] | several | - | ERR171267.contigs.RAST.CDS.5381 or ERR171267.contigs.RAST.CDS.1714 or ERR171267.contigs.RAST.CDS.4922 or ERR171267.contigs.RAST.CDS.6818 or ERR171267.contigs.RAST.CDS.7135 or ERR171267.contigs.RAST.CDS.5380 or ERR171267.contigs.RAST.CDS.4921 or ERR171267.contigs.RAST.CDS.7133 or ERR171267.contigs.RAST.CDS.7134 or ERR171267.contigs.RAST.CDS.1715 or ERR171267.contigs.RAST.CDS.6819 | -
magnesium transport via ABC system | ATP [cytoplasm] + H2O [cytoplasm] + magnesium [extracellular] -> ADP [cytoplasm] + H+ [cytoplasm] + magnesium [cytoplasm] + phosphate [cytoplasm] | several | 3.6.3.2 | - | -
magnesium transport in/out via permease (no H+) | magnesium [cytoplasm] <-> magnesium [extracellular] | several | - | ERR171267.contigs.RAST.CDS.3142 or ERR171267.contigs.RAST.CDS.6154 | -
D-ribose transport out via ABC system | ATP [cytoplasm] + H2O [cytoplasm] + D-ribose [cytoplasm] -> ADP [cytoplasm] + H+ [cytoplasm] + phosphate [cytoplasm] + D-ribose [extracellular] | several | - | (ERR171267.contigs.RAST.CDS.1101 or ERR171267.contigs.RAST.CDS.292 or ERR171267.contigs.RAST.CDS.2741 or ERR171267.contigs.RAST.CDS.1100) and (ERR171267.contigs.RAST.CDS.4003 or ERR171267.contigs.RAST.CDS.291 or ERR171267.contigs.RAST.CDS.2740) and unknown genes | -
D-ribose transport via ABC system | ATP [cytoplasm] + H2O [cytoplasm] + D-ribose [extracellular] -> ADP [cytoplasm] + H+ [cytoplasm] + phosphate [cytoplasm] + D-ribose [cytoplasm] | several | 3.6.3.17 | unknown genes and (ERR171267.contigs.RAST.CDS.4003 or ERR171267.contigs.RAST.CDS.291 or ERR171267.contigs.RAST.CDS.2740) and (ERR171267.contigs.RAST.CDS.2741 or ERR171267.contigs.RAST.CDS.1100 or ERR171267.contigs.RAST.CDS.292 or ERR171267.contigs.RAST.CDS.1101) | -

Subsystem: Transport, extracellular